# RNA processing > pre-mRNA splicing > U2-type-intron-specific major spliceosome > U2 small nuclear ribonucleoprotein particle (snRNP) > splicing factor 3B complex

Organism: Solanum lycopersicum
Source: MapMan bin assignment (PLAZA 5.0)

RNA processing > pre-mRNA splicing > U2-type-intron-specific major spliceosome > U2 small nuclear ribonucleoprotein particle (snRNP) > splicing factor 3B complex > component SF3B2 (2):
LOC101264481, Solyc03g006520.3

RNA processing > pre-mRNA splicing > U2-type-intron-specific major spliceosome > U2 small nuclear ribonucleoprotein particle (snRNP) > splicing factor 3B complex > component SF3B3 (1):
- LOC101266504 (spliceosome-associated protein 130 A)

RNA processing > pre-mRNA splicing > U2-type-intron-specific major spliceosome > U2 small nuclear ribonucleoprotein particle (snRNP) > splicing factor 3B complex > component SF3B4 (1):
- LOC101244943 (uncharacterized LOC101244943)

RNA processing > pre-mRNA splicing > U2-type-intron-specific major spliceosome > U2 small nuclear ribonucleoprotein particle (snRNP) > splicing factor 3B complex > component SF3B5 (2):
LOC101244858 Solyc08g069080.4

RNA processing > pre-mRNA splicing > U2-type-intron-specific major spliceosome > U2 small nuclear ribonucleoprotein particle (snRNP) > splicing factor 3B complex > component SF3B6 (1):
LOC101267636

Identifier: 16.2.1.2.4
Parent bin: RNA processing > pre-mRNA splicing > U2-type-intron-specific major spliceosome > U2 small nuclear ribonucleoprotein particle (snRNP)
Child terms with annotated genes: RNA processing > pre-mRNA splicing > U2-type-intron-specific major spliceosome > U2 small nuclear ribonucleoprotein particle (snRNP) > splicing factor 3B complex > component SF3B2 (2); RNA processing > pre-mRNA splicing > U2-type-intron-specific major spliceosome > U2 small nuclear ribonucleoprotein particle (snRNP) > splicing factor 3B complex > component SF3B3 (1); RNA processing > pre-mRNA splicing > U2-type-intron-specific major spliceosome > U2 small nuclear ribonucleoprotein particle (snRNP) > splicing factor 3B complex > component SF3B4 (1); RNA processing > pre-mRNA splicing > U2-type-intron-specific major spliceosome > U2 small nuclear ribonucleoprotein particle (snRNP) > splicing factor 3B complex > component SF3B5 (2); RNA processing > pre-mRNA splicing > U2-type-intron-specific major spliceosome > U2 small nuclear ribonucleoprotein particle (snRNP) > splicing factor 3B complex > component SF3B6 (1)
